Organism: Rhizoclosmatium globosum. Proteins placed by automatic annotation (unreviewed entries).

Sub-pathway: acetoacetate from (S)-3-hydroxy-3-methylglutaryl-CoA
Step 1 of 1: hydroxymethylglutaryl-CoA lyase (EC 4.1.3.4). Genes: BCR33DRAFT_713724 (A0A1Y2CQS7)
  (3S)-3-hydroxy-3-methylglutaryl-CoA = acetoacetate + acetyl-CoA [RHEA:24404]

Pathway: (S)-3-hydroxy-3-methylglutaryl-CoA degradation (metabolic intermediate metabolism) in Rhizoclosmatium globosum.
